Oxidative phosphorylation - Scedosporium apiospermum
KEGG pathway sapo00190
Organism: Scedosporium apiospermum (Eukaryotes > Fungi > Ascomycetes > Sordariomycetes)
Genes are placed on KEGG's reference pathway by orthology. The organism may not use every step.
Class: Metabolism > Energy metabolism

Reactions
* Succinate + Quinone => Fumarate + Hydroquinone. Quinone + Succinate <=> Hydroquinone + Fumarate (R02164, EC 1.3.5.1). Catalysed by succinate dehydrogenase (ubiquinone) flavoprotein subunit: SAPIO_CDS3309; succinate dehydrogenase (ubiquinone) iron-sulfur subunit: SAPIO_CDS0798; succinate dehydrogenase (ubiquinone) cytochrome b560 subunit: SAPIO_CDS8284; succinate dehydrogenase (ubiquinone) membrane anchor subunit: SAPIO_CDS5559.
* Ubiquinone + NADH + H+ => Ubiquinol + NAD+. Ubiquinone + NADH + H+ + 4 H+ <=> Ubiquinol + NAD+ + 4 H+ (R11945, EC 7.1.1.2). Catalysed by NADH dehydrogenase (ubiquinone) Fe-S protein 1: SAPIO_CDS3958; NADH dehydrogenase (ubiquinone) Fe-S protein 2: SAPIO_CDS3590; NADH dehydrogenase (ubiquinone) Fe-S protein 3: SAPIO_CDS8214; NADH dehydrogenase (ubiquinone) Fe-S protein 7: SAPIO_CDS10297, SAPIO_CDS2679; NADH dehydrogenase (ubiquinone) Fe-S protein 8: SAPIO_CDS2729; NADH dehydrogenase (ubiquinone) flavoprotein 1: SAPIO_CDS9404; NADH dehydrogenase (ubiquinone) flavoprotein 2: SAPIO_CDS10695.
* Ubiquinone + Succinate <=> Ubiquinol + Fumarate (R13223, EC 1.3.5.1). Catalysed by succinate dehydrogenase (ubiquinone) flavoprotein subunit: SAPIO_CDS3309; succinate dehydrogenase (ubiquinone) iron-sulfur subunit: SAPIO_CDS0798.

Other genes on the map
* SAPIO_CDS9783: NADH-ubiquinone oxidoreductase 21 kDa subunit, mitochondrial [K03937]
* SAPIO_CDS0564: hypothetical protein [K03938]
* SAPIO_CDS5362: hypothetical protein [K03939]
* SAPIO_CDS5187: hypothetical protein [K03946]
* SAPIO_CDS6991: NADH-ubiquinone oxidoreductase 29.9 kDa subunit, mitochondrial [K03949]
* SAPIO_CDS7687: hypothetical protein [K03950]
* SAPIO_CDS10119: hypothetical protein [K03952]
* SAPIO_CDS1792: hypothetical protein [K03953]
* SAPIO_CDS2728: hypothetical protein [K03955]
* SAPIO_CDS2738: hypothetical protein [K11353]
* SAPIO_CDS2949: hypothetical protein [K03959]
* SAPIO_CDS2565: hypothetical protein [K03963]
* SAPIO_CDS0660: hypothetical protein [K03964]
* SAPIO_CDS2107: External alternative NADH-ubiquinone oxidoreductase, mitochondrial [K03885; EC 1.6.5.9]
* SAPIO_CDS9780: hypothetical protein [K03885; EC 1.6.5.9]
* SAPIO_CDS7529: Ubiquinol--cytochrome-c reductase [K00411; EC 7.1.1.8]
* SAPIO_CDS2897: Cytochrome b-c1 complex subunit 2, mitochondrial [K00415]
* SAPIO_CDS8164: hypothetical protein [K00416]
* SAPIO_CDS10778: hypothetical protein [K00417]
* SAPIO_CDS10766: hypothetical protein [K00418]
* SAPIO_CDS2827: hypothetical protein [K02263]
* SAPIO_CDS8935: hypothetical protein [K02264]
* SAPIO_CDS2056: hypothetical protein [K02265]
* SAPIO_CDS5246: hypothetical protein [K02266]
* SAPIO_CDS3918: hypothetical protein [K02267]
* SAPIO_CDS0928: hypothetical protein [K02272]
* SAPIO_CDS2845: hypothetical protein [K02258]
* SAPIO_CDS8176: Cytochrome c oxidase assembly protein COX15 [K02259; EC 1.17.99.9]
* SAPIO_CDS3542: hypothetical protein [K02260]
* SAPIO_CDS0977: hypothetical protein [K08738]
* SAPIO_CDS3582: hypothetical protein [K02132]
* SAPIO_CDS2824: Sodium-transporting two-sector ATPase [K02133; EC 7.1.2.2]
* SAPIO_CDS3628: hypothetical protein [K02136]
* SAPIO_CDS5862: hypothetical protein [K02134]
* SAPIO_CDS1012: hypothetical protein [K02135]
* SAPIO_CDS4010: hypothetical protein [K02137]
* SAPIO_CDS3587: hypothetical protein [K02127]
* SAPIO_CDS3881: H(+)-transporting two-sector ATPase [K02128]
* SAPIO_CDS7972: H(+)-transporting two-sector ATPase [K02128]
* SAPIO_CDS9885: hypothetical protein [K02138]
* SAPIO_CDS3108: hypothetical protein [K01549]
* SAPIO_CDS9784: hypothetical protein [K02139]
* SAPIO_CDS1418: hypothetical protein [K02140]
* SAPIO_CDS3553: hypothetical protein [K02141]
* SAPIO_CDS7545: hypothetical protein [K02143]
* SAPIO_CDS9633: hypothetical protein [K02145; EC 7.1.2.2]
* SAPIO_CDS1136: hypothetical protein [K02147]
* SAPIO_CDS5076: hypothetical protein [K02148]
* SAPIO_CDS0859: hypothetical protein [K02149]
* SAPIO_CDS10012: putative ATP synthase subunit E [K02150]
* SAPIO_CDS7033: hypothetical protein [K02151]
* SAPIO_CDS8566: hypothetical protein [K02152]
* SAPIO_CDS5054: V-ATPase subunit H [K02144]
* SAPIO_CDS2858: hypothetical protein [K02154]
* SAPIO_CDS5346: hypothetical protein [K02155]
* SAPIO_CDS10822: hypothetical protein [K02155]
* SAPIO_CDS10084: hypothetical protein [K02155]
* SAPIO_CDS7242: hypothetical protein [K03661]
* SAPIO_CDS6663: V-type proton ATPase subunit d [K02146]
* SAPIO_CDS0832: hypothetical protein [K02153]
* SAPIO_CDS3741: Plasma membrane ATPase 1 [K01535; EC 7.1.2.1]
* SAPIO_CDS6655: Plasma membrane ATPase [K01535; EC 7.1.2.1]
* SAPIO_CDS3182: hypothetical protein [K01507; EC 3.6.1.1]
* SAPIO_CDS10525: hypothetical protein [K01507; EC 3.6.1.1]

Modules complete in this genome
* NADH dehydrogenase (ubiquinone) Fe-S protein/flavoprotein complex, mitochondria (M00143)
* Succinate dehydrogenase (ubiquinone) (M00148)
